Organism: Coffea canephora
Source: MapMan bin assignment (PLAZA 5.0)

Genes assigned to this bin (2):
- Cc02_g37050
- Cc08_g13820

MapMan bin: Lipid metabolism > lipid degradation > phospholipase activities > phospholipase D activities > phospholipase D (PLD-beta/gamma)
Identifier: 5.7.2.4.2
Parent bin: Lipid metabolism > lipid degradation > phospholipase activities > phospholipase D activities
